A KEGG organism pathway
Organism: Streptomyces goshikiensis (Prokaryotes > Bacteria > Actinomycetota > Streptomyces)
Derived from the reference map by orthology, which does not show that the pathway is active here.

## Reaction sequence 1
1) L-Aspartate => 4-Phospho-L-aspartate. ATP + L-Aspartate <=> ADP + 4-Phospho-L-aspartate (R00480, EC 2.7.2.4). Catalysed by aspartate kinase: PET44_17630.
2) 4-Phospho-L-aspartate => L-Aspartate 4-semialdehyde. L-Aspartate 4-semialdehyde + Orthophosphate + NADP+ <=> 4-Phospho-L-aspartate + NADPH + H+ (R02291, EC 1.2.1.11). Catalysed by aspartate-semialdehyde dehydrogenase: PET44_11625, PET44_17635.
3) L-Aspartate 4-semialdehyde => (2S,4S)-4-Hydroxy-2,3,4,5-tetrahydrodipicolinate. L-Aspartate 4-semialdehyde + Pyruvate <=> (2S,4S)-4-Hydroxy-2,3,4,5-tetrahydrodipicolinate + H2O (R10147, EC 4.3.3.7). Catalysed by 4-hydroxy-tetrahydrodipicolinate synthase: PET44_14480, dapA (PET44_23990), PET44_29075.
4) (2S,4S)-4-Hydroxy-2,3,4,5-tetrahydrodipicolinate => 2,3,4,5-Tetrahydrodipicolinate. 2,3,4,5-Tetrahydrodipicolinate + NAD+ + H2O <=> (2S,4S)-4-Hydroxy-2,3,4,5-tetrahydrodipicolinate + NADH + H+ (R04198, EC 1.17.1.8). Catalysed by 4-hydroxy-tetrahydrodipicolinate reductase: dapB (PET44_23965). Alternatively: 2,3,4,5-Tetrahydrodipicolinate + NADP+ + H2O <=> (2S,4S)-4-Hydroxy-2,3,4,5-tetrahydrodipicolinate + NADPH + H+ (R04199, EC 1.17.1.8). Catalysed by 4-hydroxy-tetrahydrodipicolinate reductase: dapB.
5) 2,3,4,5-Tetrahydrodipicolinate => N-Succinyl-2-L-amino-6-oxoheptanedioate. Succinyl-CoA + 2,3,4,5-Tetrahydrodipicolinate + H2O <=> CoA + N-Succinyl-2-L-amino-6-oxoheptanedioate (R04365, EC 2.3.1.117). Catalysed by 2,3,4,5-tetrahydropyridine-2,6-dicarboxylate N-succinyltransferase: dapD (PET44_08380).
6) N-Succinyl-2-L-amino-6-oxoheptanedioate <=> N-Succinyl-LL-2,6-diaminoheptanedioate. N-Succinyl-LL-2,6-diaminoheptanedioate + 2-Oxoglutarate <=> N-Succinyl-2-L-amino-6-oxoheptanedioate + L-Glutamate (R04475, EC 2.6.1.17). Catalysed by acetylornithine/N-succinyldiaminopimelate aminotransferase: PET44_06875; N-succinyldiaminopimelate aminotransferase: PET44_17420, PET44_33440.
7) N-Succinyl-LL-2,6-diaminoheptanedioate => LL-2,6-Diaminoheptanedioate. N-Succinyl-LL-2,6-diaminoheptanedioate + H2O <=> Succinate + LL-2,6-Diaminoheptanedioate (R02734, EC 3.5.1.18). Catalysed by succinyl-diaminopimelate desuccinylase: dapE (PET44_21195).
8) LL-2,6-Diaminoheptanedioate <=> meso-2,6-Diaminoheptanedioate (R02735, EC 5.1.1.7). Catalysed by diaminopimelate epimerase: dapF (PET44_24240).
9) meso-2,6-Diaminoheptanedioate => L-Lysine. meso-2,6-Diaminoheptanedioate <=> L-Lysine + CO2 (R00451, EC 4.1.1.20). Catalysed by diaminopimelate decarboxylase: PET44_13280, lysA (PET44_22220), lysA (PET44_28560).

## Further reactions
meso-2,6-Diaminoheptanedioate => UDP-N-acetylmuramoyl-L-alanyl-gamma-D-glutamyl-meso-2,6-diaminopimelate. ATP + UDP-N-acetylmuramoyl-L-alanyl-D-glutamate + meso-2,6-Diaminoheptanedioate <=> ADP + Orthophosphate + UDP-N-acetylmuramoyl-L-alanyl-gamma-D-glutamyl-meso-2,6-diaminopimelate (R02788, EC 6.3.2.13). Catalysed by UDP-N-acetylmuramoyl-L-alanyl-D-glutamate--2,6-diaminopimelate ligase: PET44_09310.
UDP-N-acetylmuramoyl-L-alanyl-gamma-D-glutamyl-meso-2,6-diaminopimelate => UDP-N-acetylmuramoyl-L-alanyl-D-glutamyl-6-carboxy-L-lysyl-D-alanyl-D-alanine. ATP + UDP-N-acetylmuramoyl-L-alanyl-gamma-D-glutamyl-meso-2,6-diaminopimelate + D-Alanyl-D-alanine <=> ADP + Orthophosphate + UDP-N-acetylmuramoyl-L-alanyl-D-glutamyl-6-carboxy-L-lysyl-D-alanyl-D-alanine (R04617, EC 6.3.2.10). Catalysed by UDP-N-acetylmuramoyl-tripeptide--D-alanyl-D-alanine ligase: murF (PET44_09305).
L-Homoserine <=> L-Aspartate 4-semialdehyde. L-Homoserine + NAD+ <=> L-Aspartate 4-semialdehyde + NADH + H+ (R01773, EC 1.1.1.3). Catalysed by homoserine dehydrogenase: PET44_22225.
L-Homoserine <=> L-Aspartate 4-semialdehyde. L-Homoserine + NADP+ <=> L-Aspartate 4-semialdehyde + NADPH + H+ (R01775, EC 1.1.1.3). Catalysed by homoserine dehydrogenase: PET44_22225.

Name of this pathway: Lysine biosynthesis - Streptomyces goshikiensis
KEGG pathway sgk00300
Class: Metabolism > Amino acid metabolism

## Modules complete in this genome
Lysine biosynthesis, succinyl-DAP pathway, aspartate => lysine (M00016)
